Flagellar assembly - Corallococcus exiguus
KEGG pathway cexi02040
Organism: Corallococcus exiguus (Prokaryotes > Bacteria > Myxococcota > Corallococcus)
Genes are placed on KEGG's reference pathway by orthology. The organism may not use every step.
Class: Cellular Processes > Cell motility

Genes:
sctN (ACN6A2_30345): (GenBank) type III secretion system ATPase SctN [K02412; EC 7.4.2.8]
ACN6A2_27525: flagellar biosynthetic protein FliQ [K02420]
ACN6A2_30380: flagellar biosynthetic protein FliR [K02421]
rpoD (ACN6A2_05485): (GenBank) RNA polymerase sigma factor RpoD [K03086]
rpoN (ACN6A2_12190): (GenBank) RNA polymerase factor sigma-54 [K03092]
ACN6A2_30320: sigma-70 family RNA polymerase sigma factor [K02405]
